L-phenylalanine biosynthesis in Trichococcus pasteurii

Class: Amino-acid biosynthesis. Proteins placed by automatic annotation (unreviewed entries).

Sub-pathway: phenylpyruvate from prephenate
Step 1 of 1: prephenate dehydratase (EC 4.2.1.51); chorismate mutase (EC 5.4.99.5). Genes: TPAS_1388 (A0A1W1IFB7)
  prephenate + H(+) = 3-phenylpyruvate + CO2 + H2O [RHEA:21648]
  chorismate = prephenate [RHEA:13897]
